Organism: Durio zibethinus
Source: MapMan bin assignment (PLAZA 5.0)

Genes assigned to this bin (4):
Duzib052G0970, Duzib132G0480, Duzib150G1187, Duzib168G2008

MapMan bin: Phytohormone action > auxin > transport > polar auxin transport > regulatory kinase (PINOID)
Identifier: 11.2.4.1.2
Parent bin: Phytohormone action > auxin > transport > polar auxin transport
